Pathway: mRNA surveillance pathway - Porcisia hertigi
KEGG pathway phet03015
Organism: Porcisia hertigi (Eukaryotes > Protists > Euglenozoa > Kinetoplasts)
Projected from a reference pathway through KEGG orthologs, so not all of it need apply to this organism.
Class: Genetic Information Processing > Translation

## Interactions and regulation (reference wiring, genes placed by orthology)
- Key: -> activation, -| inhibition, => induced expression, =| repressed expression, --- binding, -+- dissociation, ..> indirect effect, -/- lost interaction, ... state change.
- the complex of JKF63_01908 + JKF63_04512 + JKF63_02496 + JKF63_06947 --- JKF63_01675 group (JKF63_01675, JKF63_01680, JKF63_03486, JKF63_03973)
- JKF63_03350 --- JKF63_07186
- JKF63_07057 --- JKF63_01500

## Genes
- JKF63_00010 (94286141): mRNA (guanine-N7-)-methyltransferase [K00565; EC 2.1.1.56]
- JKF63_03351 (94289432): peptide chain release factor subunit 1 [K03265]
- JKF63_07057 (94293078): peptide chain release factor subunit 3 [K03267]
- JKF63_05938 (94291968): serine/threonine-protein phosphatase 2A regulatory subunit A [K03456]
- JKF63_02081 (94288201): serine/threonine-protein phosphatase 2A regulatory subunit B [K04354]
- JKF63_04633 (94290691): serine/threonine-protein phosphatase 2A catalytic subunit [K04382; EC 3.1.3.16]
- JKF63_06349 (94292376): serine/threonine-protein phosphatase 2A catalytic subunit [K04382; EC 3.1.3.16]
- JKF63_01675 (94287798): serine/threonine-protein phosphatase PP1 catalytic subunit [K06269; EC 3.1.3.16]
- JKF63_01680 (94287803): serine/threonine-protein phosphatase PP1 catalytic subunit [K06269; EC 3.1.3.16]
- JKF63_03486 (94289566): serine/threonine-protein phosphatase PP1 catalytic subunit [K06269; EC 3.1.3.16]
- JKF63_03973 (94290046): serine/threonine-protein phosphatase PP1 catalytic subunit [K06269; EC 3.1.3.16]
- JKF63_04050 (94290121): protein pelota [K06965]
- JKF63_00481 (94286609): serine/threonine-protein phosphatase 2A regulatory subunit B'' [K11583]
- JKF63_05451 (94291487): serine/threonine-protein phosphatase 2A regulatory subunit B'' [K11583]
- JKF63_05144 (94291190): ATP-dependent RNA helicase UAP56/SUB2 [K12812; EC 5.6.2.7]
- JKF63_04103 (94290173): RNA-binding protein 8A [K12876]
- JKF63_03148 (94289246): protein mago nashi [K12877]
- JKF63_02851 (94288952): nuclear cap-binding protein subunit 2 [K12883]
- JKF63_01500 (94287624): polyadenylate-binding protein [K13126]
- JKF63_03350 (94289431): nuclear RNA export factor [K14284]
- JKF63_07186 (94293204): NTF2-related export protein 1/2 [K14285]
- JKF63_00414 (94286542): poly(A) polymerase [K14376; EC 2.7.7.19]
- JKF63_06765 (94292791): poly(A) polymerase [K14376; EC 2.7.7.19]
- JKF63_04059 (94290130): cleavage and polyadenylation specificity factor subunit 5 [K14397]
- JKF63_03024 (94289123): polyribonucleotide 5'-hydroxyl-kinase [K14399; EC 2.7.1.78]
- JKF63_03761 (94289836): polyribonucleotide 5'-hydroxyl-kinase [K14399; EC 2.7.1.78]
- JKF63_02496 (94288598): cleavage and polyadenylation specificity factor subunit 1 [K14401]
- JKF63_04512 (94290573): cleavage and polyadenylation specificity factor subunit 2 [K14402]
- JKF63_01908 (94288029): cleavage and polyadenylation specificity factor subunit 3 [K14403; EC 3.1.27.-]
- JKF63_06947 (94292971): cleavage and polyadenylation specificity factor subunit 4 [K14404]
- JKF63_02043 (94288163): cleavage stimulation factor subunit 1 [K14406]
